One subsystem of EMBL GEMs Ktedonobacter racemifer DSM 44963 SOSP1 21, a genome-scale metabolic model of Ktedonobacter racemifer DSM 44963 SOSP1 21: 3 reactions and 4 genes.
The model file names no subsystems; reactions are grouped by the subsystem or pathway that their identifiers have in BiGG, VMH, KEGG or MetaCyc, so a group may be only a fragment of its pathway.

- ATP + L-Glutamate + Ammonium → ADP + L-Glutamine + H+ + Phosphate in the cytosol. Glutamine synthetase (EC 6.3.1.2), encoded by WP_007908177.1 or WP_007922979.1.
- L-Glutamate + H+ → 4-Aminobutanoate + CO2 in the cytosol. Glutamate Decarboxylase (EC 4.1.1.15), encoded by WP_007916497.1.
- L-Glutamate + H2O + NAD+ → 2-Oxoglutarate + H+ + NADH + Ammonium in the cytosol. Glutamate dehydrogenase  NAD (EC 1.4.1.4), encoded by WP_007910858.1.

Genes: WP_007908177.1, WP_007922979.1, WP_007916497.1, WP_007910858.1

Subsystem: Glutamate metabolism